Organism: Xylanibacillus composti. Proteins placed by automatic annotation (unreviewed entries).

Sub-pathway: alpha-ribazole from 5,6-dimethylbenzimidazole
Step 1 of 2: nicotinate-nucleotide--dimethylbenzimidazole phosphoribosyltransferase (EC 2.4.2.21). Genes: cobT (XYCOK13_05530, A0A8J4M0Q5)
  5,6-dimethylbenzimidazole + nicotinate beta-D-ribonucleotide = alpha-ribazole 5'-phosphate + nicotinate + H(+) [RHEA:11196]

Pathway: alpha-ribazole biosynthesis (nucleoside biosynthesis) in Xylanibacillus composti.
